Glycolysis in Botrytis elliptica

Class: Carbohydrate degradation. Proteins placed by automatic annotation (unreviewed entries).

Sub-pathway: D-glyceraldehyde 3-phosphate and glycerone phosphate from D-glucose
Step 1 of 4: hexokinase (EC 2.7.1.1). Genes: BELL_0039g00160 (A0A4Z1K5E1)
  a D-hexose + ATP = a D-hexose 6-phosphate + ADP + H(+) [RHEA:22740]
  D-fructose + ATP = D-fructose 6-phosphate + ADP + H(+) [RHEA:16125]
Step 2 of 4: glucose-6-phosphate isomerase (EC 5.3.1.9). Genes: pgi (BELL_1726g00010, A0A4Z1HR43)
  alpha-D-glucose 6-phosphate = beta-D-fructose 6-phosphate [RHEA:11816]
Step 3 of 4: 6-phosphofructokinase (EC 2.7.1.11). Genes: BELL_0617g00030 (A0A4Z1JBS6)
  beta-D-fructose 6-phosphate + ATP = beta-D-fructose 1,6-bisphosphate + ADP + H(+) [RHEA:16109]
Step 4 of 4: fructose-bisphosphate aldolase (EC 4.1.2.13). Genes: BELL_0189g00100 (A0A4Z1K3H2), BELL_0050g00210 (A0A4Z1K4H4)
  beta-D-fructose 1,6-bisphosphate = D-glyceraldehyde 3-phosphate + dihydroxyacetone phosphate [RHEA:14729]

Sub-pathway: D-glyceraldehyde 3-phosphate from glycerone phosphate
Step 1 of 1: triose-phosphate isomerase (EC 5.3.1.1). Genes: BELL_0456g00060 (A0A4Z1JFI5)
  D-glyceraldehyde 3-phosphate = dihydroxyacetone phosphate [RHEA:18585]

Sub-pathway: pyruvate from D-glyceraldehyde 3-phosphate
Step 1 of 5: glyceraldehyde-3-phosphate dehydrogenase (phosphorylating) (EC 1.2.1.12); glyceraldehyde-3-phosphate dehydrogenase (NAD(P)(+)) (phosphorylating) (EC 1.2.1.59). Genes: BELL_0098g00140 (A0A4Z1JWR2)
  D-glyceraldehyde 3-phosphate + phosphate + NAD(+) = (2R)-3-phospho-glyceroyl phosphate + NADH + H(+) [RHEA:10300]
Step 3 of 5: phosphoglycerate mutase (2,3-diphosphoglycerate-dependent) (EC 5.4.2.11); phosphoglycerate mutase (2,3-diphosphoglycerate-independent) (EC 5.4.2.12). Genes: BELL_0022g00060 (A0A4Z1K2L3)
  (2R)-2-phosphoglycerate = (2R)-3-phosphoglycerate [RHEA:15901]
Step 4 of 5: phosphopyruvate hydratase (EC 4.2.1.11). Genes: BELL_0214g00120 (A0A4Z1JNT6)
  (2R)-2-phosphoglycerate = phosphoenolpyruvate + H2O [RHEA:10164]
Step 5 of 5: pyruvate kinase (EC 2.7.1.40). Genes: BELL_0461g00070 (A0A4Z1JM85)
  pyruvate + ATP = phosphoenolpyruvate + ADP + H(+) [RHEA:18157]

Not placed at a step:
Other members. Genes: g3pdh (Q5NJ80), BELL_1102g00020 (A0A4Z1IN03), BELL_0723g00020 (A0A4Z1J9X7), BELL_0069g00070 (A0A4Z1JYV0)
